D-Amino acid metabolism - Candidatus Mycalebacterium zealandia
KEGG pathway mzl00470
Organism: Candidatus Mycalebacterium zealandia (Prokaryotes > Bacteria > Thermodesulfobacteriota > Mycalebacterium)
The steps and any description are KEGG's general ones. This genome's genes are matched to them by orthology.
Only part of this genome's gene assignments is listed here.
Class: Metabolism > Metabolism of other amino acids

[Reactions]
L-Alanine <=> D-Alanine (R00401, EC 5.1.1.1). Catalysed by alanine racemase: alr (GKS04_05070).
D-Glutamine => D-Glutamate. D-Glutamine + H2O <=> D-Glutamate + Ammonia (R01579, EC 3.5.1.2). Catalysed by phosphoribosylformylglycinamidine synthase subunit PurQ / glutaminase: purQ (GKS04_02545).
D-Glutamate => UDP-N-acetylmuramoyl-L-alanyl-D-glutamate. ATP + UDP-N-acetylmuramoyl-L-alanine + D-Glutamate <=> ADP + Orthophosphate + UDP-N-acetylmuramoyl-L-alanyl-D-glutamate (R02783, EC 6.3.2.9). Catalysed by UDP-N-acetylmuramoylalanine--D-glutamate ligase: murD (GKS04_00315).
L-Glutamate <=> D-Glutamate (R00260, EC 5.1.1.3). Catalysed by glutamate racemase: GKS04_03775.
meso-2,6-Diaminoheptanedioate => L-Lysine. meso-2,6-Diaminoheptanedioate <=> L-Lysine + CO2 (R00451, EC 4.1.1.20). Catalysed by diaminopimelate decarboxylase: lysA (GKS04_03305).
